Organism: Xenopus tropicalis

Inferred computationally, by protein orthology, from the curated human pathway; names of forms and residue numbers follow that pathway's proteins.

Steps, following the curated links (steps without a link are placed after those that make their inputs):

(1) Arachidonate is oxidised to 12R-HpETE by ALOX12B
AA + O2 → 12R-HpETE
Compartment: cytosol
Enzyme or catalyst: ALOX12B:Fe2+, arachidonate 12(S)-lipoxygenase activity (EC 1.13.11.31)
Where:
  AA = arachidonate
  ALOX12B:Fe2+ = complex of Homologues of ALOX12B, Fe2+
  Homologues of ALOX12B = any of ALOX12B (LOC100496875), ALOX12B (alox15b), alox12b
Evidence (PubMed): 9618483
Followed by: step 3, step 2

(2) 12R-HpETE is reduced to 12R-HETE by GPX1/2/4
12R-HpETE + 2 GSH → H2O + GSSG + 12R-HETE
Compartment: cytosol
Enzyme or catalyst: GPX1/2/4, glutathione peroxidase activity (EC 1.11.1.9)
Where:
  GSH = glutathionate(1-)
  GSSG = glutathione disulfide(2-)
  GPX1/2/4 = any of GPX1 tetramer, GPX2 tetramer
  GPX1 tetramer = complex of 4 Ghost homologue of L-selenocysteine residue-GPX1
  GPX2 tetramer = complex of 4 Ghost homologue of L-selenocysteine-residue-GPX2
Evidence (PubMed): 6816802, 11115402, 8428933

(3) ALOXE3 isomerises 12R-HpETE to HXA3
12R-HpETE → HXA3
Compartment: cytosol
Enzyme or catalyst: Homologues of ALOXE3, hydroperoxy icosatetraenoate isomerase activity (EC 5.4.4.7)
Where:
  HXA3 = hepoxilin A3(1-)
  Homologues of ALOXE3 = any of ALOXE3 (LOC100496875), ALOXE3 (alox15b), ALOXE3 (alox12b)
Evidence (PubMed): 15629692, 12881489, 21558561, 26370990

(4) 12S-HpETE is reduced to 12S-HETE by GPX1/2/4
2 GSH + 12S-HpETE → 12S-HETE + H2O + GSSG
Compartment: cytosol
Enzyme or catalyst: GPX1/2/4, glutathione peroxidase activity (EC 1.11.1.9)
Evidence (PubMed): 6816802, 11115402, 8428933

Members (3): LOC100496875, alox12b, alox15b

Pathway: Synthesis of 12-eicosatetraenoic acid derivatives
Reactome R-XTR-2142712; GO: lipoxygenase pathway (GO:0019372)

Parent pathway: Arachidonate metabolism

Evidence (PubMed): 19244215